# Starch and sucrose metabolism - Aerococcus christensenii
KEGG pathway acg00500
Organism: Aerococcus christensenii (Prokaryotes > Bacteria > Bacilli > Aerococcus)
Derived from the reference map by orthology, which does not show that the pathway is active here.
Class: Metabolism > Carbohydrate metabolism

Glycogen degradation, glycogen => glucose-6P (module M00855, partly present)
1) Starch => D-Glucose 1-phosphate. Starch + Orthophosphate <=> Amylose + D-Glucose 1-phosphate (R02111, EC 2.4.1.1). Catalysed by glycogen phosphorylase: AWM71_05285; 4-alpha-glucanotransferase: AWM71_05320.
2) D-Glucose 1-phosphate <=> D-Glucose 6-phosphate (R08639, EC 5.4.2.2). Catalysed by phosphoglucomutase: AWM71_02580.

Further reactions
  D-Glucose 1-phosphate => UDP-glucose. UTP + D-Glucose 1-phosphate <=> Diphosphate + UDP-glucose (R00289, EC 2.7.7.9). Catalysed by UTP--glucose-1-phosphate uridylyltransferase: AWM71_02590, AWM71_05210.
  D-Glucose => D-Glucose 6-phosphate. ATP + D-Glucose <=> ADP + D-Glucose 6-phosphate (R00299, EC 2.7.1.2). Catalysed by glucokinase: AWM71_05130.
  D-Glucose 6-phosphate <=> D-Fructose 6-phosphate (R00771, EC 5.3.1.9). Catalysed by glucose-6-phosphate isomerase: pgi (AWM71_01245).
  alpha,alpha-Trehalose => alpha,alpha'-Trehalose 6-phosphate. alpha,alpha-Trehalose + Protein N(pi)-phospho-L-histidine <=> alpha,alpha'-Trehalose 6-phosphate + Protein histidine (R02780, EC 2.7.1.201). Catalysed by sugar PTS system EIIA component: AWM71_02640, AWM71_02665, AWM71_05255.
  alpha-Maltose 1-phosphate => Amylose. alpha-Maltose 1-phosphate + Amylose(n) <=> Orthophosphate + Amylose(n+2) (R09994, EC 2.4.99.16). Catalysed by starch synthase (maltosyl-transferring): AWM71_05325.
  Cellobiose => 6-Phospho-beta-D-glucosyl-(1,4)-D-glucose. Protein N(pi)-phospho-L-histidine + Cellobiose <=> Protein histidine + 6-Phospho-beta-D-glucosyl-(1,4)-D-glucose (R11172, EC 2.7.1.205). Catalysed by cellobiose PTS system EIIA component: AWM71_06680; cellobiose PTS system EIIB component: AWM71_06675; cellobiose PTS system EIIC component: AWM71_06670.
  Starch <=> Dextrin + Maltose (R02112, EC 3.2.1.133). Catalysed by cyclomaltodextrinase / maltogenic alpha-amylase / neopullulanase: AWM71_05295.
  Maltose => Maltose 6'-phosphate. Protein N(pi)-phospho-L-histidine + Maltose <=> Protein histidine + Maltose 6'-phosphate (R04111, EC 2.7.1.208). Catalysed by sugar PTS system EIIA component: AWM71_02640, AWM71_02665, AWM71_05255; maltose/glucose PTS system EIICB component: AWM71_02275.
  Maltose 6'-phosphate => Maltose. Maltose 6'-phosphate + H2O <=> Maltose + Orthophosphate (R10486, EC 3.1.3.90). Catalysed by maltose 6'-phosphate phosphatase: AWM71_05335.
  Maltose => D-Glucose + Amylose. Amylose + n D-Glucose <=> n Maltose (R05196, EC 2.4.1.25). Catalysed by 4-alpha-glucanotransferase: AWM71_05320.
  Cyclomaltodextrin => Maltodextrin. Cyclomaltodextrin + H2O <=> Maltodextrin (R03122, EC 3.2.1.54). Catalysed by cyclomaltodextrinase / maltogenic alpha-amylase / neopullulanase: AWM71_05295.
  Maltodextrin => Maltose. Maltodextrin + H2O <=> Maltose (R11262, EC 3.2.1.133). Catalysed by cyclomaltodextrinase / maltogenic alpha-amylase / neopullulanase: AWM71_05295.
